Carbon fixation pathways in prokaryotes - Natronomonas salina
KEGG pathway nsal00720
Organism: Natronomonas salina (Prokaryotes > Archaea > Methanobacteriota > Natronomonas)
Projected from a reference pathway through KEGG orthologs, so not all of it need apply to this organism.
Class: Metabolism > Energy metabolism

Carbon fixation is an important pathway for autotrophs living in various environments. Plants and cyanobacteria fix CO2 as organic compounds using solar energy mainly by the reductive pentose phosphate cycle (also called Calvin cycle, Calvin-Benson cycle, or Calvin-Benson-Bassham cycle). There are, at least, five additional carbon fixation pathways known to exist in autotrophic bacteria and archaea, which differ in reducing compounds, energy source, and oxygen sensitivity of enzymes. (i) The reductive citric acid cycle (Arnon-Buchanan cycle) is found in microaerophiles and anaerobes, such as green sulfur bacteria. In one complete turn of this cycle, four molecules of CO2 are fixed by the enzymes that are sensitive to oxygen, resulting in the production of one molecule of oxaloacetate, which is itself an intermediate of the cycle. (ii) The reductive acetyl-CoA pathway (Wood-Ljungdahl pathway) is found in strictly anaerobic bacteria and archaea (Proteobacteria, Planctomycetes, Spirochaetes, and Euryarchaeota), some of which are methane-forming. A bifunctional enzyme, carbon monoxide dehydrogenase/acetyl-CoA synthase, catalyzes the reactions from CO2 to CO and from CO2 to a methyl group, and then to generate acetyl-CoA. (iii) The 3-hydroxypropionate bicycle is found in some green non-sulphur bacteria of the family Chloroflexaceae. In one complete turn of this bicycle, three molecules of bicarbonate are converted into one molecule of pyruvate. In addition, this bicycle provides the secondary benefit of useful intermediates for biosynthesis: acetyl-CoA, glyoxylate, and succinyl-CoA. (iv) The hydroxypropionate-hydroxybutyrate cycle is found in aerobic Crenarchaeota, Acidianus, Metallosphaera, and Sulfolobales. Some of the intermediates and the carboxylation reactions are the same as in the 3-hydroxypropionate bicycle. One complete turn of this cycle generates two molecules of acetyl-CoA, one of which is reutilized in the the cycle and the other is removed for cell material biosynthesis. (v) The dicarboxylate-hydroxybutyrate cycle was named after its intermediates: succinate (a kind of dicarboxylate) and hydroxybutyrate. This cycle has been found only in Ignicoccus hospitals, a strictly anaerobic hyperthermophilic archaea. Recent genome study suggests that this cycle may exist in Desulfurococcales (to which Ignicoccus belongs) and Thermoproteales (a taxon close to the origin of archaea). The first half of the cycle, from acetyl-CoA to succinate-CoA, corresponds to the reductive citric acid cycle and the latter half of the cycle, from succinate-CoA to two molecules of acetyl-CoA, corresponds to the hydroxypropionate-hydroxybutyrate cycle.

Reductive citrate cycle (Arnon-Buchanan cycle) (module M00173, partly present):
(1) Acetyl-CoA => Pyruvate. 2 Reduced ferredoxin + Acetyl-CoA + CO2 + 2 H+ <=> 2 Oxidized ferredoxin + Pyruvate + CoA (R01196, EC 1.2.7.1, 1.2.7.11). Catalysed by pyruvate ferredoxin oxidoreductase alpha subunit: HWV07_04035; pyruvate ferredoxin oxidoreductase beta subunit: HWV07_04040; 2-oxoglutarate/2-oxoacid ferredoxin oxidoreductase subunit alpha: HWV07_14075; 2-oxoglutarate/2-oxoacid ferredoxin oxidoreductase subunit beta: HWV07_14080.
(2) Pyruvate => Phosphoenolpyruvate. ATP + Pyruvate + H2O <=> AMP + Phosphoenolpyruvate + Orthophosphate (R00199, EC 2.7.9.2). Catalysed by pyruvate, water dikinase: ppsA (HWV07_06020).
(3) Phosphoenolpyruvate => Oxaloacetate. Reaction R00345. No gene is listed for this step.
(4) Oxaloacetate => (S)-Malate. (S)-Malate + NAD+ <=> Oxaloacetate + NADH + H+ (R00342, EC 1.1.1.37). Catalysed by malate dehydrogenase: HWV07_12380.
(5) (S)-Malate <=> Fumarate. (S)-Malate <=> Fumarate + H2O (R01082, EC 4.2.1.2). Catalysed by fumarate hydratase, class II: HWV07_03040.
(6) Fumarate <=> Succinate. Quinone + Succinate <=> Hydroquinone + Fumarate (R02164, EC 1.3.5.1). Catalysed by succinate dehydrogenase flavoprotein subunit: HWV07_01410; succinate dehydrogenase iron-sulfur subunit: HWV07_01415; succinate dehydrogenase cytochrome b subunit: sdhC (HWV07_01425); succinate dehydrogenase membrane anchor subunit: HWV07_01420.
(7) Succinate => Succinyl-CoA. ATP + Succinate + CoA <=> ADP + Orthophosphate + Succinyl-CoA (R00405, EC 6.2.1.5). Catalysed by succinyl-CoA synthetase alpha subunit: sucD (HWV07_19460); succinyl-CoA synthetase beta subunit: sucC (HWV07_19465).
(8) Succinyl-CoA => 2-Oxoglutarate. 2 Reduced ferredoxin + Succinyl-CoA + CO2 + 2 H+ <=> 2 Oxidized ferredoxin + 2-Oxoglutarate + CoA (R01197, EC 1.2.7.11, 1.2.7.3). Catalysed by 2-oxoglutarate/2-oxoacid ferredoxin oxidoreductase subunit alpha: HWV07_14075; 2-oxoglutarate/2-oxoacid ferredoxin oxidoreductase subunit beta: HWV07_14080.
(9) 2-Oxoglutarate => Isocitrate. Isocitrate + NADP+ <=> 2-Oxoglutarate + CO2 + NADPH + H+ (R00267, EC 1.1.1.42). Catalysed by isocitrate dehydrogenase: icd (HWV07_14045).
(10) Isocitrate => cis-Aconitate. Isocitrate <=> cis-Aconitate + H2O (R01900, EC 4.2.1.3). Catalysed by aconitate hydratase: HWV07_10015.
(11) cis-Aconitate => Citrate. Citrate <=> cis-Aconitate + H2O (R01325, EC 4.2.1.3). Catalysed by aconitate hydratase: HWV07_10015.
(12) Citrate => (3S)-Citryl-CoA. Reaction R01322. No gene is listed for this step.
(13) (3S)-Citryl-CoA => Oxaloacetate + Acetyl-CoA. Reaction R00354. No gene is listed for this step.

Further reactions:
- (S)-Methylmalonyl-CoA => (R)-Methylmalonyl-CoA. (R)-Methylmalonyl-CoA <=> (S)-Methylmalonyl-CoA (R02765, EC 5.1.99.1). Catalysed by methylmalonyl-CoA/ethylmalonyl-CoA epimerase: HWV07_08920, mce (HWV07_14055).
- (R)-Methylmalonyl-CoA <=> Succinyl-CoA (R00833, EC 5.4.99.2). Catalysed by methylmalonyl-CoA mutase, N-terminal domain: HWV07_05005, HWV07_07250; methylmalonyl-CoA mutase, C-terminal domain: HWV07_04400.
- Crotonoyl-CoA => (S)-3-Hydroxybutanoyl-CoA. (S)-3-Hydroxybutanoyl-CoA <=> Crotonoyl-CoA + H2O (R03026, EC 4.2.1.17). Catalysed by enoyl-CoA hydratase / 3-hydroxyacyl-CoA dehydrogenase: HWV07_01630, HWV07_03450, HWV07_03920.
- (S)-3-Hydroxybutanoyl-CoA => Acetoacetyl-CoA. (S)-3-Hydroxybutanoyl-CoA + NAD+ <=> Acetoacetyl-CoA + NADH + H+ (R01975, EC 1.1.1.35). Catalysed by enoyl-CoA hydratase / 3-hydroxyacyl-CoA dehydrogenase: HWV07_01630, HWV07_03450, HWV07_03920.
- Acetoacetyl-CoA => Acetyl-CoA. 2 Acetyl-CoA <=> CoA + Acetoacetyl-CoA (R00238, EC 2.3.1.9). Catalysed by acetyl-CoA C-acetyltransferase: HWV07_01055, HWV07_02105, HWV07_02660, HWV07_04425.
- 10-Formyltetrahydrofolate => 5,10-Methenyltetrahydrofolate. 5,10-Methenyltetrahydrofolate + H2O <=> 10-Formyltetrahydrofolate + H+ (R01655, EC 3.5.4.9). Catalysed by methylenetetrahydrofolate dehydrogenase (NADP+) / methenyltetrahydrofolate cyclohydrolase: folD (HWV07_19060).
- 5,10-Methenyltetrahydrofolate => 5,10-Methylenetetrahydrofolate. 5,10-Methylenetetrahydrofolate + NADP+ <=> 5,10-Methenyltetrahydrofolate + NADPH (R01220, EC 1.5.1.5). Catalysed by methylenetetrahydrofolate dehydrogenase (NADP+) / methenyltetrahydrofolate cyclohydrolase: folD.
- Acetate => Acetyl-CoA. ATP + Acetate + CoA <=> AMP + Diphosphate + Acetyl-CoA (R00235, EC 6.2.1.1). Catalysed by acetyl-CoA synthetase: HWV07_06710, acs (HWV07_14175), acs (HWV07_14185), HWV07_15335.

Compounds on the reference map, across all species:
CO2; Pyruvate; Acetyl-CoA; 2-Oxoglutarate; Acetate; Oxaloacetate; Succinate; Glyoxylate; Formate; Phosphoenolpyruvate; Malonyl-CoA; Succinyl-CoA; Propanoyl-CoA; Tetrahydrofolate; Fumarate; 5,10-Methylenetetrahydrofolate; (S)-Malate; Citrate; 3-Oxopropanoate; Acetyl phosphate; Succinate semialdehyde; 10-Formyltetrahydrofolate; CO; HCO3-; Isocitrate; Acetoacetyl-CoA; cis-Aconitate; 5-Methyltetrahydrofolate; 5,10-Methenyltetrahydrofolate; (3S)-Citryl-CoA; (S)-Methylmalonyl-CoA; Crotonoyl-CoA; Propenoyl-CoA; 4-Hydroxybutanoic acid; (3S)-Citramalyl-CoA; 3-Hydroxypropanoate; (S)-3-Hydroxybutanoyl-CoA; (R)-Methylmalonyl-CoA; L-Malyl-CoA; 3-Hydroxypropionyl-CoA; L-erythro-3-Methylmalyl-CoA; 2-Methylfumaryl-CoA; 4-Hydroxybutyryl-CoA; 3-Methylfumaryl-CoA

Related pathways:
- Carbon fixation by Calvin cycle
